Response to Drought

Organism: Daucus carota
Source: Plant Reactome R-DCA-9623744

Inferred computationally, by protein orthology, from the curated rice pathway; names of forms and residue numbers follow that pathway's proteins.

Part of: Responses to stimuli: abiotic stimuli and stresses
Child pathways:
- HSFA7/ HSFA6B-regulatory network-induced by drought and ABA.
- Abscisic acid (ABA) mediated signaling

Participating genes (sub-pathways included) (16): DCAR_027919, LOC108195886, LOC108196383, LOC108200052, LOC108202305, LOC108204284, LOC108205083, LOC108206159, LOC108208168, LOC108208734, LOC108208967, LOC108210839, LOC108211038, LOC108215250, LOC108217643, LOC108223640